A KEGG organism pathway
Organism: Lacticaseibacillus huelsenbergensis (Prokaryotes > Bacteria > Bacilli > Lacticaseibacillus)
Genes are placed on KEGG's reference pathway by orthology. The organism may not use every step.
Only part of this genome's gene assignments is listed here.

## Reactions
* L-Alanine <=> D-Alanine (R00401, EC 5.1.1.1). Catalysed by alanine racemase: alr (LHUE1_000657).
* D-Alanine => O-D-Alanyl-poly(ribitol phosphate). ATP + D-Alanine + Poly(ribitol phosphate) <=> AMP + Diphosphate + O-D-Alanyl-poly(ribitol phosphate) (R02718, EC 6.1.1.13). Catalysed by D-alanine--poly(phosphoribitol) ligase subunit 1: dltA (LHUE1_001853); D-alanine--poly(phosphoribitol) ligase subunit 2: dltC (LHUE1_001855).
* D-Glutamine => D-Glutamate. D-Glutamine + H2O <=> D-Glutamate + Ammonia (R01579, EC 3.5.1.2). Catalysed by phosphoribosylformylglycinamidine synthase subunit PurQ / glutaminase: purQ (LHUE1_002789).
* D-Glutamate => UDP-N-acetylmuramoyl-L-alanyl-D-glutamate. ATP + UDP-N-acetylmuramoyl-L-alanine + D-Glutamate <=> ADP + Orthophosphate + UDP-N-acetylmuramoyl-L-alanyl-D-glutamate (R02783, EC 6.3.2.9). Catalysed by UDP-N-acetylmuramoylalanine--D-glutamate ligase: murD (LHUE1_002343).
* N-Acetyl-D-glutamate <=> N-Acetyl-L-glutamate (R13097, EC 5.1.1.25). Catalysed by L-Ala-D/L-Glu epimerase / N-acetyl-D-glutamate racemase: LHUE1_001524.
* LL-2,6-Diaminoheptanedioate <=> meso-2,6-Diaminoheptanedioate (R02735, EC 5.1.1.7). Catalysed by diaminopimelate epimerase: dapF (LHUE1_001184).
* meso-2,6-Diaminoheptanedioate => L-Lysine. meso-2,6-Diaminoheptanedioate <=> L-Lysine + CO2 (R00451, EC 4.1.1.20). Catalysed by diaminopimelate decarboxylase: lysA (LHUE1_001182).

This pathway is D-Amino acid metabolism - Lacticaseibacillus huelsenbergensis.
KEGG pathway lhn00470
Class: Metabolism > Metabolism of other amino acids
